Organism: Cardamine hirsuta
Source: MapMan bin assignment (PLAZA 5.0)

Glutamine-dependent synthetase (3):
CARHR155920, CARHR293760, CARHR203060

L-asparaginase (2):
CARHR091310, CARHR205090

Aminotransaminase (1):
CARHR105160

Omega-amidase (1):
CARHR201090

MapMan bin: Amino acid metabolism > biosynthesis > aspartate family > asparagine
Identifier: 4.1.2.1
Parent bin: Amino acid metabolism > biosynthesis > aspartate family
Child terms with annotated genes: Amino acid metabolism > biosynthesis > aspartate family > asparagine > glutamine-dependent asparagine synthetase (3); Amino acid metabolism > biosynthesis > aspartate family > asparagine > L-asparaginase (2); Amino acid metabolism > biosynthesis > aspartate family > asparagine > asparagine aminotransaminase (1); Amino acid metabolism > biosynthesis > aspartate family > asparagine > omega-amidase (1)
